EMBL GEMs Streptomyces cattleya NRRL 8057 DSM 46488: Phosphate and sulfur
Organism: Streptomyces cattleya NRRL 8057 DSM 46488
3 reactions and 1 gene.
The model file names no subsystems; reactions are grouped by the subsystem or pathway that their identifiers have in BiGG, VMH, KEGG or MetaCyc, so a group may be only a fragment of its pathway.

- Methanesulfonate + O2 + Flavin mononucleotide reduced => Formaldehyde + FMN + H+ + H2O + Sulfite in the cytosol. FmnRD dependent monooxygenase  methanesulfonate, encoded by WP_014143925.1.
- O2 + Flavin mononucleotide reduced + Hexanesulfonate => FMN + H+ + H2O + Sulfite + Hexanal in the cytosol. FMN dependent monooxygenase  hexanesulfonate, encoded by WP_014143925.1.
- O2 + Taurine + Flavin mononucleotide reduced => FMN + H+ + H2O + Sulfite + Aminoacetaldehyde in the cytosol. FMN dependent monooxygenase  taurine, encoded by WP_014143925.1.